Organism: Suttonella indologenes. Proteins placed by automatic annotation (unreviewed entries).

Member: cytochrome-c oxidase (EC 7.1.1.9). Genes: norB_1 (NCTC10717_01084, A0A380MVM2)
  4 Fe(II)-[cytochrome c] + O2 + 8 H(+)(in) = 4 Fe(III)-[cytochrome c] + 2 H2O + 4 H(+)(out) [RHEA:11436]
Other members. Genes: ccoP2 (NCTC10717_01087, A0A380MX71)

Pathway: oxidative phosphorylation (energy metabolism) in Suttonella indologenes.
